Glutathione metabolism in Ostreococcus lucimarinus (strain CCE9901)
Subsystem of Path2Models BMID000000141000, a genome-scale metabolic model of Ostreococcus lucimarinus (strain CCE9901). It holds 20 reactions and 27 genes.
The model assigns no subsystems; reactions are grouped by the KEGG pathway of their KEGG reaction, so a group may be only a fragment of its pathway. Arrows are two-way because the pipeline did not curate directions.

reaction | equation | compartment | EC | gene rule | PMID
MNXR2456_i: D-glucose-6-phosphate:NADP+ 1-oxidoreductase | H(+) + 6-O-phosphono-D-glucono-1,5-lactone + NADPH <=> NADP(+) + beta-D-glucose 6-phosphate(2-) | intracellular | 1.1.1.49 | OSTLU_45668 | -
MNXR2793_i: 6-phospho-D-gluconate:NADP+ 2-oxidoreductase (decarboxylating) | CO(2) + D-ribulose 5-phosphate(2-) + NADPH <=> 6-phosphonatooxy-D-gluconate + NADP(+) | intracellular | 1.1.1.-, 1.1.1.44 | OSTLU_32825 | -
MNXR31729_i: Isocitrate:NADP+ oxidoreductase (decarboxylating) | CO(2) + 2-oxoglutarate + NADPH <=> NADP(+) + isocitrate(3-) | intracellular | 1.1.1.42 | OSTLU_47417 | -
MNXR2826_i: glutathione:NADP+ oxidoreductase | H(+) + glutathione disulfide(2-) + NADPH <=> NADP(+) + 2 glutathione | intracellular | 1.6.4.2, 1.8.1.7 | GSR1 [OSTLU_24082] | -
MNXR2828_i: glutathione:hydrogen-peroxide oxidoreductase | hydrogen peroxide + 2 glutathione <=> glutathione disulfide(2-) + 2 H2O | intracellular | 1.11.1.9 | OSTLU_12779 | -
MNXR2832_i: gamma-L-glutamyl-L-cysteine:glycine ligase (ADP-forming) | H(+) + glutathione + ADP + phosphate <=> glycine + ATP + L-gamma-glutamyl-L-cysteinate(1-) | intracellular | 6.3.2.3 | GSH1 [OSTLU_32080] | -
MNXR32879_i: L-glutamate:L-cysteine gamma-ligase (ADP-forming) | H(+) + L-gamma-glutamyl-L-cysteinate(1-) + ADP + phosphate <=> ATP + L-cysteine zwitterion + L-glutamate | intracellular | 6.3.2.2 | GSC2 [OSTLU_41198] | -
MNXR718_i: L-cysteinylglycine dipeptidase | H2O + L-cysteinylglycine <=> glycine + L-cysteine zwitterion | intracellular | 3.4.11.1, 3.4.11.2, 3.4.11.23, 3.4.13.-, 3.4.13.18, 3.4.13.3 | OSTLU_36617 or OSTLU_2836 | -
MNXR15854_i: R04951 | H2O + R-S-Cysteinylglycine <=> S-alkyl-L-cysteine + glycine | intracellular | 3.4.11.1, 3.4.11.2, 3.4.11.23, 3.4.13.- | OSTLU_36617 or OSTLU_2836 | -
MNXR33124_i: 5-oxo-L-proline amidohydrolase (ATP-hydrolysing) | 2 H2O + ATP + 5-oxo-L-prolinate <=> H(+) + ADP + L-glutamate + phosphate | intracellular | 3.5.2.9 | OSTLU_12616 | -
MNXR51629_i: RX:glutathione R-transferase | hexyl group + R-S-Glutathione <=> glutathione + RX | intracellular | 2.5.1.18 | OSTLU_15097 or OSTLU_26895 or OSTLU_27416 or OSTLU_27489 or OSTLU_32351 or OSTLU_40218 or OSTLU_4835 or OSTLU_87377 | -
MNXR15452_i: trypanathione:NADP+ oxidoreductase | H(+) + trypanothione disulfide(1+) + NADPH <=> trypanothione(1+) + NADP(+) | intracellular | 1.8.1.12 | OSTLU_32923 or OSTLU_39468 or OSTLU_48569 | -
MNXR18054_i: 2'-deoxyribonucleoside-diphosphate:trypanothione-disulfide 2'-oxidoreductase | H2O + 2'-deoxyribonucleoside diphosphate + trypanothione disulfide(1+) <=> trypanothione(1+) + ribonucleoside diphosphate | intracellular | 1.17.4.1 | OSTLU_32923 or OSTLU_39468 or OSTLU_48569 | -
MNXR60754_i: trypanothione:hydroperoxide oxidoreductase | H2O + trypanothione disulfide(1+) + a primary alcohol <=> trypanothione(1+) + alkyl hydroperoxide | intracellular | 1.11.1.15 | OSTLU_32923 or OSTLU_39468 or OSTLU_48569 | -
MNXR18053_i: 2'-deoxyribonucleoside-diphosphate:tryparedoxin-disulfide 2'-oxidoreductase | H2O + 2'-deoxyribonucleoside diphosphate + Tryparedoxin disulfide <=> ribonucleoside diphosphate + Tryparedoxin | intracellular | 1.17.4.1 | OSTLU_32923 or OSTLU_39468 or OSTLU_48569 | -
MNXR10312_i: L-ascorbate:hydrogen-peroxide oxidoreductase | 2 H2O + L-dehydroascorbate <=> ascorbate + hydrogen peroxide | intracellular | 1.11.1.11, 1.11.1.7 | OSTLU_32890 or OSTLU_6186 or OSTLU_93205 | -
MNXR3986_i: L-ornithine carboxy-lyase (putrescine-forming) | H(+) + L-ornithinium(1+) <=> putrescine + CO(2) | intracellular | 4.1.1.17 | ODC1 [OSTLU_31322] | -
MNXR4892_i: S-adenosylmethioninamine:putrescine 3-aminopropyltransferase | H(+) + spermidine(3+) + 5'-S-methyl-5'-thioadenosine <=> putrescine + S-adenosylmethioninaminium | intracellular | 2.5.1.16 | SPD1 [OSTLU_26437] or SPD2 [OSTLU_40897] | -
MNXR4895_i: S-adenosylmethioninamine:spermidine 3-aminopropyltransferase | H(+) + 5'-S-methyl-5'-thioadenosine + spermine(4+) <=> spermidine(3+) + S-adenosylmethioninaminium | intracellular | 2.5.1.16, 2.5.1.22 | SPD1 [OSTLU_26437] or SPD2 [OSTLU_40897] | -
MNXR60752_i: S-adenosylmethioninamine:cadaverine 3-aminopropyltransferase | H(+) + 5'-S-methyl-5'-thioadenosine + aminopropylcadaverine <=> S-adenosylmethioninaminium + cadaverine | intracellular | 2.5.1.16 | SPD1 [OSTLU_26437] or SPD2 [OSTLU_40897] | -